MapMan bin: Vesicle trafficking > post-Golgi trafficking > clathrin coated vesicle (CCV) machinery > AP-4 vacuole cargo adaptor complex > large subunit beta (AP4B)
Species: Vaccinium macrocarpon
Database: MapMan bin assignment (PLAZA 5.0)
Identifier: 22.3.1.5.2
Parent bin: Vesicle trafficking > post-Golgi trafficking > clathrin coated vesicle (CCV) machinery > AP-4 vacuole cargo adaptor complex

Genes assigned to this bin (1):
- vmacro05359
